CMP-3-deoxy-D-manno-octulosonate biosynthesis in Planctopirus ephydatiae

Class: Nucleotide-sugar biosynthesis. Proteins placed by automatic annotation (unreviewed entries).

Sub-pathway: CMP-3-deoxy-D-manno-octulosonate from 3-deoxy-D-manno-octulosonate and CTP
Step 1 of 1: 3-deoxy-manno-octulosonate cytidylyltransferase (EC 2.7.7.38). Genes: kpsU (Spb1_25680, A0A518GQ18)
  3-deoxy-alpha-D-manno-oct-2-ulosonate + CTP = CMP-3-deoxy-beta-D-manno-octulosonate + diphosphate [RHEA:23448]
